Lipoprotein biosynthesis (N-acyl transfer) in Colwellia psychrerythraea 34H

Class: Protein modification. Proteins placed by automatic annotation (unreviewed entries).

Member: apolipoprotein N-acyltransferase (EC 2.3.1.269). Genes: cutE (CPS_3576, Q47Y76)
  N-terminal S-1,2-diacyl-sn-glyceryl-L-cysteinyl-[lipoprotein] + a glycerophospholipid = N-acyl-S-1,2-diacyl-sn-glyceryl-L-cysteinyl-[lipoprotein] + a 2-acyl-sn-glycero-3-phospholipid + H(+) [RHEA:48228]
